Regulon: evm.TU.contig_24967.6 targets
Species: Carica papaya
Database: PlantRegMap
Method: promoter scan with the factor's binding motif, no further support

Genes with the motif in their promoter (117):
evm.TU.contig_33100, evm.TU.contig_38999, evm.TU.contig_39162, evm.TU.contig_46791, evm.TU.supercontig_1.28, evm.TU.supercontig_103.95, evm.TU.supercontig_106.39, evm.TU.supercontig_107.50, evm.TU.supercontig_1080.2, evm.TU.supercontig_109.7, evm.TU.supercontig_11.127, evm.TU.supercontig_111.16, evm.TU.supercontig_112.13, evm.TU.supercontig_114.37, evm.TU.supercontig_1154.1, evm.TU.supercontig_12.109, evm.TU.supercontig_12.210, evm.TU.supercontig_12.77, evm.TU.supercontig_126.29, evm.TU.supercontig_128.63, evm.TU.supercontig_1288.1, evm.TU.supercontig_129.74, evm.TU.supercontig_13.250, evm.TU.supercontig_134.7, evm.TU.supercontig_139.5,
evm.TU.supercontig_151.26, evm.TU.supercontig_157.58, evm.TU.supercontig_16.174, evm.TU.supercontig_16.3, evm.TU.supercontig_160.4, evm.TU.supercontig_169.2, evm.TU.supercontig_176.31, evm.TU.supercontig_189.28, evm.TU.supercontig_190.35, evm.TU.supercontig_2.432, evm.TU.supercontig_20.186, evm.TU.supercontig_200.28, evm.TU.supercontig_205.27, evm.TU.supercontig_21.107, evm.TU.supercontig_210.7, evm.TU.supercontig_213.5, evm.TU.supercontig_22.53, evm.TU.supercontig_23.1, evm.TU.supercontig_23.159, evm.TU.supercontig_23.79, evm.TU.supercontig_238.5, evm.TU.supercontig_24.36, evm.TU.supercontig_26.21, evm.TU.supercontig_26.233, evm.TU.supercontig_27.237,
evm.TU.supercontig_2760.1, evm.TU.supercontig_28.130, evm.TU.supercontig_28.147, evm.TU.supercontig_28.41, evm.TU.supercontig_292.6, evm.TU.supercontig_3.217, evm.TU.supercontig_31.78, evm.TU.supercontig_33.21, evm.TU.supercontig_34.201, evm.TU.supercontig_34.72, evm.TU.supercontig_343.3, evm.TU.supercontig_37.106, evm.TU.supercontig_37.133, evm.TU.supercontig_37.49, evm.TU.supercontig_413.4, evm.TU.supercontig_43.155, evm.TU.supercontig_435.6, evm.TU.supercontig_44.71, evm.TU.supercontig_46.190, evm.TU.supercontig_49.77, evm.TU.supercontig_50.46, evm.TU.supercontig_52.160, evm.TU.supercontig_54.85, evm.TU.supercontig_544.4, evm.TU.supercontig_56.108,
evm.TU.supercontig_56.96, evm.TU.supercontig_59.91, evm.TU.supercontig_6.120, evm.TU.supercontig_6.70, evm.TU.supercontig_60.59, evm.TU.supercontig_604.2, evm.TU.supercontig_62.10, evm.TU.supercontig_62.11, evm.TU.supercontig_62.112, evm.TU.supercontig_63.49, evm.TU.supercontig_64.115, evm.TU.supercontig_64.49, evm.TU.supercontig_64.93, evm.TU.supercontig_65.117, evm.TU.supercontig_66.79, evm.TU.supercontig_67.47, evm.TU.supercontig_70.109, evm.TU.supercontig_72.36, evm.TU.supercontig_74.21, evm.TU.supercontig_76.4, evm.TU.supercontig_77.17, evm.TU.supercontig_8.115, evm.TU.supercontig_8.140, evm.TU.supercontig_80.41, evm.TU.supercontig_82.65,
evm.TU.supercontig_84.5, evm.TU.supercontig_87.20, evm.TU.supercontig_87.37, evm.TU.supercontig_87.41, evm.TU.supercontig_9.18, evm.TU.supercontig_9.213, evm.TU.supercontig_9.214, evm.TU.supercontig_9.226, evm.TU.supercontig_9.24, evm.TU.supercontig_9.25, evm.TU.supercontig_9.45, evm.TU.supercontig_91.47, evm.TU.supercontig_92.28, evm.TU.supercontig_93.39, gevm.TU.contig_25278.3, gevm.TU.contig_31610.1, gevm.TU.contig_40341.2
